Protein modification > glycosylation > N-linked glycosylation > dolichol-phosphate biosynthesis > polyprenol reductase (PPRD)
Manihot esculenta, MapMan bin assignment (MapMan store resource 540)

Identifier: 18.1.1.1.1
Parent bin: Protein modification > glycosylation > N-linked glycosylation > dolichol-phosphate biosynthesis

Genes assigned to this bin (1):
- LOC110613747 (polyprenol reductase 2)
